Organism: Mucilaginibacter ginsenosidivorax. Proteins placed by automatic annotation (unreviewed entries).

Other members. Genes: efp (FSB76_14645, A0A5B8W006), efp (FSB76_23165, A0A5B8W711)

Pathway: polypeptide chain elongation (protein biosynthesis) in Mucilaginibacter ginsenosidivorax.
